A KEGG organism pathway
Organism: Corynebacterium callunae (Prokaryotes > Bacteria > Actinomycetota > Corynebacterium)
Derived from the reference map by orthology, which does not show that the pathway is active here.

Reaction sequence 1
1) L-Glutamyl-tRNA(Glu) => (S)-4-Amino-5-oxopentanoate. L-Glutamyl-tRNA(Glu) + NADPH + H+ <=> (S)-4-Amino-5-oxopentanoate + tRNA(Glu) + NADP+ (R04109, EC 1.2.1.70). Catalysed by glutamyl-tRNA reductase: hemA (H924_01820).
2) (S)-4-Amino-5-oxopentanoate => 5-Aminolevulinate. 5-Aminolevulinate <=> (S)-4-Amino-5-oxopentanoate (R02272, EC 5.4.3.8). Catalysed by glutamate-1-semialdehyde 2,1-aminomutase: H924_01890.
3) 5-Aminolevulinate => Porphobilinogen. 2 5-Aminolevulinate <=> Porphobilinogen + 2 H2O (R00036, EC 4.2.1.24). Catalysed by porphobilinogen synthase: H924_01860.
4) Porphobilinogen => Hydroxymethylbilane. 4 Porphobilinogen + H2O <=> Hydroxymethylbilane + 4 Ammonia (R00084, EC 2.5.1.61). Catalysed by hydroxymethylbilane synthase: hemC (H924_01825).
5) Hydroxymethylbilane => Uroporphyrinogen III. Hydroxymethylbilane <=> Uroporphyrinogen III + H2O (R03165, EC 4.2.1.75). Catalysed by uroporphyrinogen III methyltransferase / synthase: H924_01850.
6) Uroporphyrinogen III => Coproporphyrinogen III. Uroporphyrinogen III <=> Coproporphyrinogen III + 4 CO2 (R03197, EC 4.1.1.37). Catalysed by uroporphyrinogen decarboxylase: hemE (H924_01880).
7) Coproporphyrinogen III => Coproporphyrin III. Coproporphyrinogen III + 3 Oxygen <=> Coproporphyrin III + 3 Hydrogen peroxide (R04178, EC 1.3.3.15). Catalysed by protoporphyrinogen/coproporphyrinogen III oxidase: H924_01885.
8) Coproporphyrin III => Fe-coproporphyrin III. Fe-coproporphyrin III + 2 H+ <=> Coproporphyrin III + Fe2+ (R11329, EC 4.99.1.9). Catalysed by protoporphyrin/coproporphyrin ferrochelatase: hemH (H924_07010).
9) Fe-coproporphyrin III => Heme. Fe-coproporphyrin III + 2 Hydrogen peroxide <=> Heme + 2 CO2 + 4 H2O (R11522, EC 1.3.98.5). Catalysed by hydrogen peroxide-dependent heme synthase: H924_07940.

Reaction sequence 2 (genes listed for only part of it)
1) L-Glutamate => L-Glutamyl-tRNA(Glu). tRNA(Glu) + L-Glutamate + ATP <=> L-Glutamyl-tRNA(Glu) + Diphosphate + AMP (R05578, EC 6.1.1.17). Catalysed by glutamyl-tRNA synthetase: H924_01010, gltX (H924_05970).
2) L-Glutamyl-tRNA(Glu) => (S)-4-Amino-5-oxopentanoate. Reaction R04109 (hemA), as in step 1 of reaction sequence 1.
3) (S)-4-Amino-5-oxopentanoate => 5-Aminolevulinate. Reaction R02272 (H924_01890), as in step 2 of reaction sequence 1.
4) 5-Aminolevulinate => Porphobilinogen. Reaction R00036 (H924_01860), as in step 3 of reaction sequence 1.
5) Porphobilinogen => Hydroxymethylbilane. Reaction R00084 (hemC), as in step 4 of reaction sequence 1.
6) Hydroxymethylbilane => Uroporphyrinogen III. Reaction R03165 (H924_01850), as in step 5 of reaction sequence 1.
7) Uroporphyrinogen III => Coproporphyrinogen III. Reaction R03197 (hemE), as in step 6 of reaction sequence 1.
8) Coproporphyrinogen III => Protoporphyrinogen IX. Reaction R03220 or R06895. No gene is listed for this step.
9) Protoporphyrinogen IX => Protoporphyrin. Protoporphyrinogen IX + 3 Oxygen <=> Protoporphyrin + 3 Hydrogen peroxide (R03222, EC 1.3.3.4). Catalysed by protoporphyrinogen/coproporphyrinogen III oxidase: H924_01885.
10) Protoporphyrin => Heme. Protoporphyrin + Fe2+ <=> Heme + 2 H+ (R00310, EC 4.98.1.1). Catalysed by protoporphyrin/coproporphyrin ferrochelatase: hemH.

Further reactions
Uroporphyrinogen III => Precorrin 2. 2 S-Adenosyl-L-methionine + Uroporphyrinogen III <=> 2 S-Adenosyl-L-homocysteine + Precorrin 2 (R03194, EC 2.1.1.107). Catalysed by uroporphyrin-III C-methyltransferase: H924_08415; uroporphyrinogen III methyltransferase / synthase: H924_01850.
Sirohydrochlorin => Cobalt-sirohydrochlorin. Sirohydrochlorin + Cobalt ion <=> Cobalt-sirohydrochlorin + 2 H+ (R05807, EC 4.99.1.3). Catalysed by sirohydrochlorin cobaltochelatase: H924_11810.
Cobalt-dihydro-precorrin 6 => Cobalt-precorrin 7. Cobalt-dihydro-precorrin 6 + S-Adenosyl-L-methionine <=> Cobalt-precorrin 7 + S-Adenosyl-L-homocysteine + CO2 (R07774, EC 2.1.1.196). Catalysed by precorrin-6B C5,15-methyltransferase / cobalt-precorrin-6B C5,C15-methyltransferase: H924_06810.
Cobalt-precorrin 7 => Cobalt-precorrin 8. Cobalt-precorrin 7 + S-Adenosyl-L-methionine <=> Cobalt-precorrin 8 + S-Adenosyl-L-homocysteine (R07775, EC 2.1.1.289). Catalysed by precorrin-6B C5,15-methyltransferase / cobalt-precorrin-6B C5,C15-methyltransferase: H924_06810.
Precorrin 3A => Precorrin 3B. Precorrin 3A + Oxygen + NADH + H+ <=> Precorrin 3B + NAD+ + H2O (R05217, EC 1.14.13.83). Catalysed by precorrin-3B synthase: H924_06805.
Precorrin 6Y => Precorrin 8X. 2 S-Adenosyl-L-methionine + Precorrin 6Y <=> 2 S-Adenosyl-L-homocysteine + Precorrin 8X + CO2 (R05149, EC 2.1.1.132). Catalysed by precorrin-6B C5,15-methyltransferase / cobalt-precorrin-6B C5,C15-methyltransferase: H924_06810.
Cob(II)yrinate a,c diamide => Adenosyl cobyrinate a,c diamide. 2 ATP + 2 Cob(II)yrinate a,c diamide + [Reduced NADPH---hemoprotein reductase] <=> 2 Triphosphate + 2 Adenosyl cobyrinate a,c diamide + [Oxidized NADPH---hemoprotein reductase] (R12184, EC 2.5.1.17). Catalysed by cob(I)alamin adenosyltransferase: H924_10725.
Dimethylbenzimidazole => N1-(5-Phospho-alpha-D-ribosyl)-5,6-dimethylbenzimidazole. Nicotinate D-ribonucleotide + Dimethylbenzimidazole <=> Nicotinate + N1-(5-Phospho-alpha-D-ribosyl)-5,6-dimethylbenzimidazole + H+ (R04148, EC 2.4.2.21). Catalysed by nicotinate-nucleotide--dimethylbenzimidazole phosphoribosyltransferase: cobT (H924_09275).
N1-(5-Phospho-alpha-D-ribosyl)-5,6-dimethylbenzimidazole => alpha-Ribazole. N1-(5-Phospho-alpha-D-ribosyl)-5,6-dimethylbenzimidazole + H2O <=> alpha-Ribazole + Orthophosphate (R04594, EC 3.1.3.73). Catalysed by ribonuclease H / adenosylcobalamin/alpha-ribazole phosphatase: H924_09420.
Cob(I)yrinate a,c diamide => Adenosyl cobyrinate a,c diamide. Cob(I)yrinate a,c diamide + ATP <=> Adenosyl cobyrinate a,c diamide + Triphosphate (R05220, EC 2.5.1.17). Catalysed by cob(I)alamin adenosyltransferase: H924_10725.
Uroporphyrinogen I => Coproporphyrinogen I. Uroporphyrinogen I <=> Coproporphyrinogen I + 4 CO2 (R04972, EC 4.1.1.37). Catalysed by uroporphyrinogen decarboxylase: hemE.
Protoporphyrin => Magnesium protoporphyrin. ATP + Protoporphyrin + Magnesium cation + H2O <=> ADP + Orthophosphate + Magnesium protoporphyrin + 2 H+ (R03877, EC 6.6.1.1). Catalysed by magnesium chelatase subunit I: H924_04960, H924_08410.
Fe2+ => Fe3+. Oxygen + 4 Fe2+ + 4 H+ <=> 4 Fe3+ + 2 H2O (R00078, EC 1.16.3.1). Catalysed by multicopper oxidase: H924_02270.
Heme => Heme O. Heme + H2O + trans,trans-Farnesyl diphosphate <=> Heme O + Diphosphate (R07411, EC 2.5.1.141). Catalysed by heme o synthase: H924_07445.
Heme O => Heme A. Heme O + H2O + 2 Acceptor <=> Heme A + 2 Reduced acceptor (R07412, EC 1.17.99.9). Catalysed by heme a synthase: H924_07435.
Heme => Biliverdin + Fe2+. Heme + 6 Reduced ferredoxin + 3 Oxygen + 6 H+ <=> Biliverdin + Fe2+ + CO + 6 Oxidized ferredoxin + 3 H2O (R11579, EC 1.14.15.20). Catalysed by heme oxygenase (biliverdin-producing, ferredoxin): H924_09380.
Cob(I)alamin => Cobamide coenzyme. ATP + Cob(I)alamin <=> Triphosphate + Cobamide coenzyme (R01492, EC 2.5.1.17). Catalysed by cob(I)alamin adenosyltransferase: H924_10725.
Cobinamide => Adenosyl cobinamide. ATP + Cobinamide <=> Triphosphate + Adenosyl cobinamide (R07268, EC 2.5.1.17). Catalysed by cob(I)alamin adenosyltransferase: H924_10725.

This pathway is Porphyrin metabolism - Corynebacterium callunae.
KEGG pathway ccn00860
Class: Metabolism > Metabolism of cofactors and vitamins

Porphyrins are a group of chemical compounds with the backbone ring structure consisting of four linked pyrrole units. Metal complexes of porphyrins, as well as those of corrinoids with the one-carbon shorter ring structure, play important biological roles. They include iron-containing heme, magnesium-containing chlorophyll, nickel-containing coenzyme F430 and cobalt-containing cobamide (such as vitamin B12 coenzyme) as shown in this map.

Modules complete in this genome
Heme biosynthesis, bacteria, glutamyl-tRNA => coproporphyrin III => heme (M00926)
